Organism: Elaeis guineensis
Source: OilpalmCyc enzyme list, placed on PMN pathways by enzyme name (computationally predicted pathway/genome database)

Reaction steps:
1. NAD+ + NADPH <=> NADH + NADP+ (EC 1.6.1.2, 1.6.1.1, 1.6.1.3)
   no enzyme is linked to this step in the database
   follows step 3
2. NAD+ + ATP => H+ + NADP+ + ADP (EC 2.7.1, 2.7.1.23)
   enzyme: NAD kinase, encoded by p5.00_sc00045_p0119, p5.00_sc00018_p0009, p5.00_sc00032_p0031
   follows step 3
3. NADP+ + H2O => NAD+ + phosphate (EC 3.1.3.108; location: periplasm (sensu Gram-negative Bacteria), cytosol)
   no enzyme is linked to this step in the database
   follows step 1
4. 4 H+ [out] + NAD+ [in] + a ubiquinol <=> 5 H+ [in] + NADH [in] + a ubiquinone (EC 7.1.1.2; location: inner membrane (sensu Gram-negative Bacteria))
   enzyme: NADH:ubiquinone oxidoreductase (H+-transporting), encoded by p5.00_sc00047_p0040, p5.00_sc00116_p0033, p5.00_sc15460_p0001, p5.00_sc00127_p0064, p5.00_sc00055_p0007, p5.00_sc00007_p0126, p5.00_sc00058_p0064, p5.00_sc00058_p0100, p5.00_sc00007_p0238, p5.00_sc00060_p0115, p5.00_sc00152_p0027, p5.00_sc00009_p0048, p5.00_sc00166_p0059, p5.00_sc00171_p0001, p5.00_sc00189_p0014, p5.00_sc00072_p0037, p5.00_sc00073_p0072, p5.00_sc00074_p0058, p5.00_sc00075_p0042, p5.00_sc00076_p0034, p5.00_sc00017_p0255, p5.00_sc00076_p0130, p5.00_sc00230_p0006, p5.00_sc00086_p0029, p5.00_sc00086_p0030, p5.00_sc00086_p0031, p5.00_sc00001_p0620, p5.00_sc00001_p0666, p5.00_sc00284_p0006, p5.00_sc00025_p0022, p5.00_sc00002_p0046, p5.00_sc00002_p0071, p5.00_sc00094_p0007, p5.00_sc00357_p0003, p5.00_sc00029_p0028, p5.00_sc00030_p0099, p5.00_sc00402_p0007, p5.00_sc00586_p0002, p5.00_sc00586_p0003, p5.00_sc00640_p0001, p5.00_sc00033_p0218, p5.00_sc00696_p0013, p5.00_sc00702_p0003, p5.00_sc00004_p0392, p5.00_sc00004_p0406, p5.00_sc00037_p0157
   enzyme: NADH:ubiquinone oxidoreductase, encoded by p5.00_sc00154_p0031, p5.00_sc00009_p0185, p5.00_sc00181_p0018, p5.00_sc00019_p0177, p5.00_sc00020_p0088, p5.00_sc00259_p0005, p5.00_sc00259_p0019, p5.00_sc00321_p0007, p5.00_sc00003_p0187, p5.00_sc00520_p0009
5. NADH + ATP => H+ + NADPH + ADP (EC 2.7.1, 2.7.1.86)
   no enzyme is linked to this step in the database
   follows step 6
6. NADPH + H2O => NADH + phosphate (EC 3.1.3)
   no enzyme is linked to this step in the database
   follows step 4

Genes (59): p5.00_sc00045_p0119, p5.00_sc00018_p0009, p5.00_sc00032_p0031, p5.00_sc00047_p0040, p5.00_sc00116_p0033, p5.00_sc15460_p0001, p5.00_sc00127_p0064, p5.00_sc00055_p0007, p5.00_sc00007_p0126, p5.00_sc00058_p0064, p5.00_sc00058_p0100, p5.00_sc00007_p0238, p5.00_sc00060_p0115, p5.00_sc00152_p0027, p5.00_sc00154_p0031, p5.00_sc00009_p0048, p5.00_sc00009_p0185, p5.00_sc00166_p0059, p5.00_sc00171_p0001, p5.00_sc00181_p0018, p5.00_sc00189_p0014, p5.00_sc00072_p0037, p5.00_sc00073_p0072, p5.00_sc00074_p0058, p5.00_sc00075_p0042, p5.00_sc00076_p0034, p5.00_sc00017_p0255, p5.00_sc00076_p0130, p5.00_sc00230_p0006, p5.00_sc00019_p0177, p5.00_sc00020_p0088, p5.00_sc00259_p0005, p5.00_sc00259_p0019, p5.00_sc00086_p0029, p5.00_sc00086_p0030, p5.00_sc00086_p0031, p5.00_sc00001_p0620, p5.00_sc00001_p0666, p5.00_sc00284_p0006, p5.00_sc00025_p0022, p5.00_sc00002_p0046, p5.00_sc00002_p0071, p5.00_sc00094_p0007, p5.00_sc00321_p0007, p5.00_sc00357_p0003, p5.00_sc00029_p0028, p5.00_sc00003_p0187, p5.00_sc00030_p0099, p5.00_sc00402_p0007, p5.00_sc00586_p0002, p5.00_sc00586_p0003, p5.00_sc00640_p0001, p5.00_sc00033_p0218, p5.00_sc00696_p0013, p5.00_sc00702_p0003, p5.00_sc00004_p0392, p5.00_sc00004_p0406, p5.00_sc00520_p0009, p5.00_sc00037_p0157

The pathway described above is: NAD/NADH phosphorylation and dephosphorylation

Identifier: PWY-5083
Pathway class: NAD Metabolism
Linked pathways: NAD+ -> NAD de novo biosynthesis I (from aspartate)
Evidence in the reference record: computational

Summary (from the reference record of this pathway):
General Background The pyridine nucleotides coenzymes NAD and NADP are omnipresent in all living organisms and are involved in a vast amount of reactions with an enormous variety of corresponding enzymes (>17% of all classified enzymes). The majority of these enzymes exhibit absolute stereospecificity, and use the coenzymes as acceptors for a hydride ion (H-) or an equivalent thereof originating from the reaction substrate. In most cases there is a specific interaction between the enzyme and the coenzyme, causing a change in the coenzyme stereochemistry. Based on this fact the pyridine nucleotide coenzymes are sometimes referred to as "cosubstrates" [PMID 3157549]. The dynamics and regulative aspects of both phosphorylation and desphosphorylation of NAD and NADH are not well understood. Whereas the importance of e.g. NAD(H) and NADP(H) is obvious through their close involvement in energy metabolism and reductive biosynthesis, their interconversion and the role of some of the participating enzymes requires further research. About This Pathway NAD kinases are found in all organisms indicating a crucial role for this enzyme. The enzymes have been discussed in the context of maintaining a physiological balance of reactive oxygen species (ROS) generated in mitochondria [PMID 15247403], where significant changes in the NADP+/NAD+ ratio arte observed upon oxidative stress [PMID 11337409]. On the other side a novel NADH kinase has been identified in Arabidopsis which is not associated with mitochondria and related metabolic processes. This NADH kinase has been discussed in connection with an increased metabolic flexibility of nicotinamide metabolism by uncoupling NADP+ synthesis from the redox status of the corresponding pool. However, further research is required to precisely describe its physiological role in the cell [PMID 15347288]. The interconversion of NAD+ to NAD(H) can be performed by two enzymes that are included in this pathway, the NAD(P) transhydrogenase (E.C. 1.6.1.1) where another pyridine nucleotide redox carrier is the acceptor of the hydride ion [PMID 10548498], and the NADH-ubiquinone oxidoreductase (E.C. 1.6.5.3), (also referred to as complex I), which couples oxidation of NAD(H) to the reduction of ubiquinone (and vice versa) [PMID 12837548]. The hydrolysis of NADP and NADPH in plants is carried out by corresponding phosphatases in dependence on the plant developmental stages and metabolic requirements. The NADP phosphatase activity correlates with the dormancy state of Avena sativa caryopses being involved in the maintenance of steady ratios of NADP and NADPH during seed imbibition, in spite of likewise increased NAD kinase activities [PMID 10944152]. While all of the processes and reactions mentioned so far are universal, the last two enzymes in this pathway have been described only in certain eukaryotic organisms. NADH kinase has been described only in green plants and several yeast species [PMID 15347288, 642063, 642066], and NADPH phosphatase was described only in Zea mays [PMID 16658848].
